Pathway: Benzoate degradation - Pedobacter ginsengisoli
KEGG pathway pgs00362
Organism: Pedobacter ginsengisoli (Prokaryotes > Bacteria > Bacteroidota > Pedobacter)
Genes are placed on KEGG's reference pathway by orthology. The organism may not use every step.
Only part of this genome's gene assignments is listed here.
Class: Metabolism > Xenobiotics biodegradation and metabolism

[Reactions]
2-Carboxy-2,5-dihydro-5-oxofuran-2-acetate <=> 2-Oxo-2,3-dihydrofuran-5-acetate. 2-Carboxy-2,5-dihydro-5-oxofuran-2-acetate <=> 2-Oxo-2,3-dihydrofuran-5-acetate + CO2 (R03470, EC 4.1.1.44). Catalysed by 4-carboxymuconolactone decarboxylase: CPT03_01030.
3-Hydroxypimeloyl-CoA => 3-Oxopimeloyl-CoA. 3-Hydroxypimeloyl-CoA + NAD+ <=> 3-Oxopimeloyl-CoA + NADH + H+ (R05305, EC 1.1.1.35). Catalysed by 3-hydroxyacyl-CoA dehydrogenase: CPT03_15865.
Glutaryl-CoA => Crotonoyl-CoA. Glutaryl-CoA + Electron-transferring flavoprotein <=> Crotonoyl-CoA + Reduced electron-transferring flavoprotein + CO2 (R02488, EC 1.3.8.6). Catalysed by glutaryl-CoA dehydrogenase: CPT03_00455, CPT03_06890.
(S)-3-Hydroxybutanoyl-CoA => Acetoacetyl-CoA. (S)-3-Hydroxybutanoyl-CoA + NADP+ <=> Acetoacetyl-CoA + NADPH + H+ (R01976, EC 1.1.1.157). Catalysed by 3-hydroxybutyryl-CoA dehydrogenase: CPT03_09420.
Acetoacetyl-CoA => Acetyl-CoA. 2 Acetyl-CoA <=> CoA + Acetoacetyl-CoA (R00238, EC 2.3.1.9). Catalysed by acetyl-CoA C-acetyltransferase: CPT03_03140.
